IMP biosynthesis via de novo pathway in Pseudonocardia cypriaca

Class: Purine metabolism. Proteins placed by automatic annotation (unreviewed entries).

Sub-pathway: 5-amino-1-(5-phospho-D-ribosyl)imidazole-4-carboxylate from 5-amino-1-(5-phospho-D-ribosyl)imidazole (N5-CAIR route)
Step 1 of 2: 5-(carboxyamino)imidazole ribonucleotide synthase (EC 6.3.4.18). Genes: purK (FB388_0006, A0A543G9A7)
  5-amino-1-(5-phospho-beta-D-ribosyl)imidazole + hydrogencarbonate + ATP = 5-carboxyamino-1-(5-phospho-D-ribosyl)imidazole + ADP + phosphate + 2 H(+) [RHEA:19317]
Step 2 of 2: 5-(carboxyamino)imidazole ribonucleotide mutase (EC 5.4.99.18). Genes: purE (FB388_0005, A0A543G9A6)
  5-carboxyamino-1-(5-phospho-D-ribosyl)imidazole + H(+) = 5-amino-1-(5-phospho-D-ribosyl)imidazole-4-carboxylate [RHEA:13193]

Sub-pathway: IMP from 5-formamido-1-(5-phospho-D-ribosyl)imidazole-4-carboxamide
Step 1 of 1: IMP cyclohydrolase (EC 3.5.4.10); phosphoribosylaminoimidazolecarboxamide formyltransferase (EC 2.1.2.3). Genes: purH (FB388_6583, A0A543FMR5)
  IMP + H2O = 5-formamido-1-(5-phospho-D-ribosyl)imidazole-4-carboxamide [RHEA:18445]
  (6R)-10-formyltetrahydrofolate + 5-amino-1-(5-phospho-beta-D-ribosyl)imidazole-4-carboxamide = 5-formamido-1-(5-phospho-D-ribosyl)imidazole-4-carboxamide + (6S)-5,6,7,8-tetrahydrofolate [RHEA:22192]

Sub-pathway: N(1)-(5-phospho-D-ribosyl)glycinamide from 5-phospho-alpha-D-ribose 1-diphosphate
Step 2 of 2: phosphoribosylamine--glycine ligase (EC 6.3.4.13). Genes: purD (FB388_7903, A0A543FRG7)
  5-phospho-beta-D-ribosylamine + glycine + ATP = N(1)-(5-phospho-beta-D-ribosyl)glycinamide + ADP + phosphate + H(+) [RHEA:17453]

Sub-pathway: N(2)-formyl-N(1)-(5-phospho-D-ribosyl)glycinamide from N(1)-(5-phospho-D-ribosyl)glycinamide (10-formyl THF route)
Step 1 of 1: phosphoribosylglycinamide formyltransferase 1 (EC 2.1.2.2). Genes: purN (FB388_6584, A0A543FN21)
  N(1)-(5-phospho-beta-D-ribosyl)glycinamide + (6R)-10-formyltetrahydrofolate = N(2)-formyl-N(1)-(5-phospho-beta-D-ribosyl)glycinamide + (6S)-5,6,7,8-tetrahydrofolate + H(+) [RHEA:15053]

Sub-pathway: formate from 10-formyl-5,6,7,8-tetrahydrofolate
Step 1 of 1: formyltetrahydrofolate deformylase (EC 3.5.1.10). Genes: purU (FB388_6323, A0A543FZ09), purU (FB388_1165, A0A543GCK1), purU (FB388_2417, A0A543GG28)
  (6R)-10-formyltetrahydrofolate + H2O = (6S)-5,6,7,8-tetrahydrofolate + formate + H(+) [RHEA:19833]
